Organism: Pelusios castaneus. Proteins placed by automatic annotation (unreviewed entries).

Sub-pathway: UMP from uridine
Step 1 of 1: uridine/cytidine kinase (EC 2.7.1.48). Genes: ENSPCEG00000016724.1 (A0A8C8SLY6)
  uridine + ATP = UMP + ADP + H(+) [RHEA:16825]
  cytidine + ATP = CMP + ADP + H(+) [RHEA:24674]
Step 1 of 1: uridine/cytidine kinase (EC 2.7.1.48). Genes: ENSPCEG00000001310.1 (A0A8C8R7Y6), ENSPCEG00000001592.1 (A0A8C8R947), ENSPCEG00000012535.1 (A0A8C8S8R3)
  cytidine + ATP = CMP + ADP + H(+) [RHEA:24674]
  uridine + ATP = UMP + ADP + H(+) [RHEA:16825]

Sub-pathway: uracil from uridine (phosphorylase route)
Step 1 of 1: uridine phosphorylase (EC 2.4.2.3); pyrimidine-nucleoside phosphorylase (EC 2.4.2.2). Genes: ENSPCEG00000000287.1 (A0A8C8R5K4), ENSPCEG00000001381.1 (A0A8C8R870)
  uridine + phosphate = alpha-D-ribose 1-phosphate + uracil [RHEA:24388]
Step 1 of 1: uridine phosphorylase (EC 2.4.2.3); pyrimidine-nucleoside phosphorylase (EC 2.4.2.2). Genes: ENSPCEG00000001381.1 (A0A8C8R8D8)
  uridine + phosphate = alpha-D-ribose 1-phosphate + uracil [RHEA:24388]
  2'-deoxyuridine + phosphate = 2-deoxy-alpha-D-ribose 1-phosphate + uracil [RHEA:22824]

Pathway: UMP biosynthesis via salvage pathway (pyrimidine metabolism) in Pelusios castaneus.
